# Vars2
Organism: Mus musculus (translated from human by orthology)
Evidence: text mining, prediction, high-throughput screens or automatic expansion of pathway diagrams; not curated as such by hand
Identifier: Q3U2A8
Protein name: Valine--tRNA ligase, mitochondrial

Text-mined or predicted regulation:
Transcription factors without a cited paper, each regulates transcription of Vars2: Ctcf, Egr1, Prdm14, Stat1, Znf263 [PAZAR, DoRothEA confidence D]; Fos [JASPAR, PAZAR, DoRothEA confidence C]; Foxp1 [HOCOMOCO, PAZAR, DoRothEA confidence C]; Hnf4a [HOCOMOCO, JASPAR, PAZAR, DoRothEA confidence C]; Klf13, Zbtb11 [ReMap, DoRothEA confidence D]